Ubiquinone and other terpenoid-quinone biosynthesis - Sporomusa carbonis
KEGG pathway scao00130
Organism: Sporomusa carbonis (Prokaryotes > Bacteria > other Bacillota > Sporomusa)
Projected from a reference pathway through KEGG orthologs, so not all of it need apply to this organism.
Class: Metabolism > Metabolism of cofactors and vitamins

[Reactions]
  (1R,6R)-6-Hydroxy-2-succinylcyclohexa-2,4-diene-1-carboxylate => 2-Succinylbenzoate. 2-Succinylbenzoate + H2O <=> (1R,6R)-6-Hydroxy-2-succinylcyclohexa-2,4-diene-1-carboxylate (R04031, EC 4.2.1.113). Catalysed by o-succinylbenzoate synthase: menC (SCACP_01280).
  1,4-Dihydroxy-2-naphthoyl-CoA => 1,4-Dihydroxy-2-naphthoate. 1,4-Dihydroxy-2-naphthoyl-CoA + H2O <=> 1,4-Dihydroxy-2-naphthoate + CoA (R07262, EC 3.1.2.28). Catalysed by 1,4-dihydroxy-2-naphthoyl-CoA hydrolase: SCACP_05690.
  4-Hydroxybenzoate + all-trans-Polyprenyl diphosphate => 4-Hydroxy-3-polyprenylbenzoate. all-trans-Polyprenyl diphosphate + 4-Hydroxybenzoate <=> 4-Hydroxy-3-polyprenylbenzoate + Diphosphate (R05000, EC 2.5.1.39). Catalysed by 4-hydroxybenzoate polyprenyltransferase: ubiA (SCACP_12750).
  4-Hydroxy-3-polyprenylbenzoate => 2-Polyprenylphenol. 2-Polyprenylphenol + CO2 <=> 4-Hydroxy-3-polyprenylbenzoate (R04985, EC 4.1.1.98). Catalysed by 4-hydroxy-3-polyprenylbenzoate decarboxylase: ubiD (SCACP_12740); flavin prenyltransferase: shdB (SCACP_36380).
  Chorismate => 3-[(1-Carboxyvinyl)oxy]benzoate. Chorismate <=> 3-[(1-Carboxyvinyl)oxy]benzoate + H2O (R10666, EC 4.2.1.151). Catalysed by chorismate dehydratase: mqnA (SCACP_09470).
